Phospholipid metabolism in Arenimonas composti TR7-09 = DSM 18010

Class: Lipid metabolism. Proteins placed by automatic annotation (unreviewed entries).

Member: acyl phosphate:glycerol-3-phosphate acyltransferase (EC 2.3.1.275). Genes: plsY (P873_07795, A0A091BET1)
  an acyl phosphate + sn-glycerol 3-phosphate = a 1-acyl-sn-glycero-3-phosphate + phosphate [RHEA:34075]
